MapMan bin: 19 > 3 > 6 > 9 > 1
Species: Solanum tuberosum
Database: MapMan bin assignment (Mercator4 v7, UniTato)
Identifier: 19.3.6.9.1
Parent bin: Protein homeostasis > proteolysis > metallopeptidase activities > M24-class aminopeptidase activities

Genes assigned to this bin (3):
- Soltu.DM.02G025500
- Soltu.DM.01G038800
- Soltu.DM.02G006770
